DTTP biosynthesis in Aurantibacter aestuarii

Class: Pyrimidine metabolism. Proteins placed by automatic annotation (unreviewed entries).

Member: thymidylate synthase (EC 2.1.1.45). Genes: thyA (C7H52_00305, A0A2T1NFP1)
  dUMP + (6R)-5,10-methylene-5,6,7,8-tetrahydrofolate = 7,8-dihydrofolate + dTMP [RHEA:12104]
